superpathway of geranylgeranyl diphosphate biosynthesis II (via MEP)

Organism: Quercus suber
Source: CorkoakCyc enzyme list, placed on PMN pathways by enzyme name (computationally predicted pathway/genome database)

Identifier: PWY-5121
Synonyms: GGPP biosynthesis II (plastidic)
Pathway class: Diterpenoid Biosynthesis; Geranylgeranyl Diphosphate Biosynthesis
Sub-pathways: geranylgeranyl diphosphate biosynthesis; trans, trans-farnesyl diphosphate biosynthesis; methylerythritol phosphate pathway I
Evidence in the reference record: computational

Summary (from the reference record of this pathway):
Geranylgeranyl diphosphate (also known as geranylgeranyl pyrophosphate, or GGPP) is a crucial compound involved in the biosynthesis of a number of classes of metabolites and geranylgeranyl diphosphate is also used in posttranslational modifications of proteins (geranylgeranylation) which is important for membrane adhesion as well as the function of some proteins [PMID 11500541, 16183844]. In Arabidopsis, GGPP can be made in the cytosol, via mevalonate (shown in superpathway of geranylgeranyldiphosphate biosynthesis I (via mevalonate)) or in the plastid, via MEP, (depicted in this pathway). The GGPP made in these different locations has different fates. In plants, cytosolic GGPP is mainly used in the geranylgeranylation of proteins [PMID 12427975]. The GGPP synthesized in the plastids is an intermediate in the biosynthesis of essentail compounds such as chlorophylls, carotenoids, tocopherols, plastoquinones, and gibberellins [PMID 12427975], as well as a variety of secondary metabolites. GGPP may be synthesized from (2E,6E)-farnesyl diphosphate either by dedicated enzymes, such as the farnesyltranstransferase of Saccharomyces cerevisiae S288C, or by the action of polyprenyl transferases such as the solanesyl diphosphate synthase from Rhodobacter capsulatus or octaprenyl diphosphate synthase from Escherichia coli K12. It should be noted that the building blocks for (2E,6E)-farnesyl diphosphate are synthesized in different organisms by different pathways. While most eukaryotes and some bacteria use the mevalonate pathway I, most bacteria, as well as green algae utilize the methylerythritol phosphate pathway I (as described in the two superpathways superpathway of geranylgeranyldiphosphate biosynthesis I (via mevalonate) and superpathway of geranylgeranyl diphosphate biosynthesis II (via MEP)).

Reaction steps:
[trans, trans-farnesyl diphosphate biosynthesis]
1. prenyl diphosphate <=> 3-methylbut-3-en-1-yl diphosphate (EC 5.3.3.2; IPPISOM-RXN)
   enzyme: isopentenyl-diphosphate Delta-isomerase, encoded by LOC112017077, LOC112018457, LOC112004316, LOC111991725, LOC112020694, LOC111995221, LOC112033064
2. prenyl diphosphate + 3-methylbut-3-en-1-yl diphosphate => geranyl diphosphate + diphosphate (EC 2.5.1.1; GPPSYN-RXN)
   enzyme: geranyl diphosphate synthase, encoded by LOC112032952, LOC112038794
3. geranyl diphosphate + 3-methylbut-3-en-1-yl diphosphate => (2E,6E)-farnesyl diphosphate + diphosphate (EC 2.5.1.10; FPPSYN-RXN)
   enzyme: farnesyl diphosphate synthase, encoded by LOC111991235, LOC112009450, LOC111983728, LOC111999815, LOC112000884, LOC112038794, LOC112039208
   follows step 1
[geranylgeranyl diphosphate biosynthesis]
4. (2E,6E)-farnesyl diphosphate + 3-methylbut-3-en-1-yl diphosphate => geranylgeranyl diphosphate + diphosphate (EC 2.5.1.29; FARNESYLTRANSTRANSFERASE-RXN)
   enzyme: geranylgeranyl diphosphate synthase, encoded by LOC111989322, LOC112003012, LOC111989956, LOC111991235, LOC111992926, LOC111992929, LOC111993181, LOC111993665, LOC111993843, LOC112007820, LOC111994014, LOC112007913, LOC111994235, LOC112024990, LOC112009450, LOC112030546, LOC111999777, LOC112014083, LOC112000325, LOC112014494, LOC112000562, LOC112000778, LOC112040428, LOC111989062
[methylerythritol phosphate pathway I]
5. H+ + pyruvate + D-glyceraldehyde 3-phosphate => 1-deoxy-D-xylulose 5-phosphate + CO2 (EC 2.2.1.7; DXS-RXN)
   enzyme: 1-deoxy-D-xylulose-5-phosphate synthase, encoded by LOC112022202, LOC112022209, LOC112026605, LOC112009233, LOC112015155
6. 1-deoxy-D-xylulose 5-phosphate + NADPH + H+ => 2-C-methyl-D-erythritol 4-phosphate + NADP+ (EC 1.1.1.267; DXPREDISOM-RXN)
   enzyme: 1-deoxy-D-xylulose 5-phosphate reductoisomerase, encoded by LOC112019304, LOC112022202, LOC112027156, LOC111997364
7. H+ + 2-C-methyl-D-erythritol 4-phosphate + CTP => 4-(cytidine 5'-diphospho)-2-C-methyl-D-erythritol + diphosphate (EC 2.7.7.60; 2.7.7.60-RXN)
   enzyme: 2-C-methyl-D-erythritol 4-phosphate cytidylyltransferase, encoded by LOC112007044
8. 4-(cytidine 5'-diphospho)-2-C-methyl-D-erythritol + ATP => H+ + 2-phospho-4-(cytidine 5'-diphospho)-2-C-methyl-D-erythritol + ADP (EC 2.7.1.148; 2.7.1.148-RXN)
   enzyme: 4-(cytidine 5'-diphospho)-2-C-methyl-D-erythritol kinase, encoded by LOC112033093
9. 2-phospho-4-(cytidine 5'-diphospho)-2-C-methyl-D-erythritol => 2-C-methyl-D-erythritol-2,4-cyclodiphosphate + CMP (EC 4.6.1.12; RXN0-302)
   enzyme: 2-C-methyl-D-erythritol 2,4-cyclodiphosphate synthase, encoded by LOC111983017
10. 2-C-methyl-D-erythritol-2,4-cyclodiphosphate + a reduced flavodoxin => (E)-4-hydroxy-3-methylbut-2-en-1-yl diphosphate + an oxidized flavodoxin + H2O + H+ (EC 1.17.7.3; RXN-15878)
   no enzyme is linked to this step in the database
11. (E)-4-hydroxy-3-methylbut-2-en-1-yl diphosphate + 2 reduced ferredoxin [iron-sulfur] cluster + 2 H+ => 3-methylbut-3-en-1-yl diphosphate + 2 oxidized ferredoxin [iron-sulfur] cluster + H2O (EC 1.17.7.4; ISPH2-RXN)
   enzyme: isopentenyl-diphosphate:NAD(P)+ oxidoreductase, encoded by LOC111990250, LOC112004087, LOC112030758, LOC112040117
12. (E)-4-hydroxy-3-methylbut-2-en-1-yl diphosphate + 2 reduced ferredoxin [iron-sulfur] cluster + 2 H+ => prenyl diphosphate + 2 oxidized ferredoxin [iron-sulfur] cluster + H2O (EC 1.17.7.4; RXN0-884)
   enzyme: dimethylallyl-diphosphate:NAD(P)+ oxidoreductase, encoded by LOC111990250, LOC112004087, LOC112030758, LOC112040117
   follows step 10

Genes (52): LOC112017077, LOC112018457, LOC112004316, LOC111991725, LOC112020694, LOC111995221, LOC112033064, LOC112032952, LOC112038794, LOC111991235, LOC112009450, LOC111983728, LOC111999815, LOC112000884, LOC112039208, LOC111989322, LOC112003012, LOC111989956, LOC111992926, LOC111992929, LOC111993181, LOC111993665, LOC111993843, LOC112007820, LOC111994014, LOC112007913, LOC111994235, LOC112024990, LOC112030546, LOC111999777, LOC112014083, LOC112000325, LOC112014494, LOC112000562, LOC112000778, LOC112040428, LOC111989062, LOC112022202, LOC112022209, LOC112026605, LOC112009233, LOC112015155, LOC112019304, LOC112027156, LOC111997364, LOC112007044, LOC112033093, LOC111983017, LOC111990250, LOC112004087, LOC112030758, LOC112040117
